L-methionine biosynthesis via de novo pathway in Sulfurisoma sediminicola

Class: Amino-acid biosynthesis. Proteins placed by automatic annotation (unreviewed entries).

Sub-pathway: L-homoserine from L-aspartate
Step 1 of 3: aspartate kinase (EC 2.7.2.4). Genes: DFR35_1225 (A0A497XD46)
  L-aspartate + ATP = 4-phospho-L-aspartate + ADP [RHEA:23776]
Step 2 of 3: aspartate-semialdehyde dehydrogenase (EC 1.2.1.11). Genes: asd (DFR35_2603, A0A497XAY6)
  L-aspartate 4-semialdehyde + phosphate + NADP(+) = 4-phospho-L-aspartate + NADPH + H(+) [RHEA:24284]

Sub-pathway: O-succinyl-L-homoserine from L-homoserine
Step 1 of 1: homoserine O-succinyltransferase (EC 2.3.1.46). Genes: metXS (DFR35_0674, A0A497XL46)
  L-homoserine + succinyl-CoA = O-succinyl-L-homoserine + CoA [RHEA:22008]

Sub-pathway: L-homocysteine from O-succinyl-L-homoserine
Step 1 of 1. Genes: metZ (DFR35_2591, A0A497X9Z4)
  O-succinyl-L-homoserine + hydrogen sulfide = L-homocysteine + succinate [RHEA:27826]

Sub-pathway: L-methionine from L-homocysteine (MetH route)
Step 1 of 1: methionine synthase (EC 2.1.1.13). Genes: DFR35_0702 (A0A497XP49)
  (6S)-5-methyl-5,6,7,8-tetrahydrofolate + L-homocysteine = (6S)-5,6,7,8-tetrahydrofolate + L-methionine [RHEA:11172]

Not placed at a step:
Other members. Genes: DFR35_1926 (A0A497XGR2)
